Phenylalanine, tyrosine and tryptophan biosynthesis - Roseivivax marinus
KEGG pathway rmh00400
Organism: Roseivivax marinus (Prokaryotes > Bacteria > Alphaproteobacteria > Roseivivax)
Genes are placed on KEGG's reference pathway by orthology. The organism may not use every step.
Class: Metabolism > Amino acid metabolism

## Shikimate pathway, phosphoenolpyruvate + erythrose-4P => chorismate (module M00022, complete in this genome)
1) Phosphoenolpyruvate + D-Erythrose 4-phosphate => 2-Dehydro-3-deoxy-D-arabino-heptonate 7-phosphate. Phosphoenolpyruvate + D-Erythrose 4-phosphate + H2O <=> 2-Dehydro-3-deoxy-D-arabino-heptonate 7-phosphate + Orthophosphate (R01826, EC 2.5.1.54). Catalysed by 3-deoxy-7-phosphoheptulonate synthase: LVO79_07375.
2) 2-Dehydro-3-deoxy-D-arabino-heptonate 7-phosphate => 3-Dehydroquinate. 2-Dehydro-3-deoxy-D-arabino-heptonate 7-phosphate <=> 3-Dehydroquinate + Orthophosphate (R03083, EC 4.2.3.4). Catalysed by 3-dehydroquinate synthase: aroB (LVO79_08980), LVO79_19650.
3) 3-Dehydroquinate <=> 3-Dehydroshikimate. 3-Dehydroquinate <=> 3-Dehydroshikimate + H2O (R03084, EC 4.2.1.10). Catalysed by 3-dehydroquinate dehydratase II: aroQ (LVO79_02065), LVO79_19725.
4) 3-Dehydroshikimate <=> Shikimate. Shikimate + NADP+ <=> 3-Dehydroshikimate + NADPH + H+ (R02413, EC 1.1.1.25). Catalysed by shikimate dehydrogenase: LVO79_16990.
5) Shikimate => Shikimate 3-phosphate. ATP + Shikimate <=> ADP + Shikimate 3-phosphate (R02412, EC 2.7.1.71). Catalysed by shikimate kinase: LVO79_08985.
6) Shikimate 3-phosphate <=> 5-O-(1-Carboxyvinyl)-3-phosphoshikimate. Phosphoenolpyruvate + Shikimate 3-phosphate <=> Orthophosphate + 5-O-(1-Carboxyvinyl)-3-phosphoshikimate (R03460, EC 2.5.1.19). Catalysed by 3-phosphoshikimate 1-carboxyvinyltransferase: aroA (LVO79_01495).
7) 5-O-(1-Carboxyvinyl)-3-phosphoshikimate => Chorismate. 5-O-(1-Carboxyvinyl)-3-phosphoshikimate <=> Chorismate + Orthophosphate (R01714, EC 4.2.3.5). Catalysed by chorismate synthase: aroC (LVO79_01910).

## Tryptophan biosynthesis, chorismate => tryptophan (module M00023, complete in this genome)
1) Chorismate => Anthranilate. Chorismate + Ammonia <=> Anthranilate + Pyruvate + H2O (R00985, EC 4.1.3.27). Catalysed by anthranilate synthase component I: trpE (LVO79_08660); anthranilate synthase component II: LVO79_06735. Alternatively: Chorismate + L-Glutamine <=> Anthranilate + Pyruvate + L-Glutamate (R00986, EC 4.1.3.27). Catalysed by anthranilate synthase component I: trpE; anthranilate synthase component II: LVO79_06735.
2) Anthranilate <=> N-(5-Phospho-D-ribosyl)anthranilate. N-(5-Phospho-D-ribosyl)anthranilate + Diphosphate <=> Anthranilate + 5-Phospho-alpha-D-ribose 1-diphosphate (R01073, EC 2.4.2.18). Catalysed by anthranilate phosphoribosyltransferase: trpD (LVO79_06730).
3) N-(5-Phospho-D-ribosyl)anthranilate <=> 1-(2-Carboxyphenylamino)-1-deoxy-D-ribulose 5-phosphate (R03509, EC 5.3.1.24). Catalysed by phosphoribosylanthranilate isomerase: LVO79_01535.
4) 1-(2-Carboxyphenylamino)-1-deoxy-D-ribulose 5-phosphate <=> Indoleglycerol phosphate. 1-(2-Carboxyphenylamino)-1-deoxy-D-ribulose 5-phosphate <=> Indoleglycerol phosphate + CO2 + H2O (R03508, EC 4.1.1.48). Catalysed by indole-3-glycerol phosphate synthase: trpC (LVO79_06720).
5) Indoleglycerol phosphate <=> L-Tryptophan. L-Serine + Indoleglycerol phosphate <=> L-Tryptophan + D-Glyceraldehyde 3-phosphate + H2O (R02722, EC 4.2.1.20). Catalysed by tryptophan synthase alpha chain: trpA (LVO79_11700); tryptophan synthase beta chain: trpB (LVO79_11750).

## Phenylalanine biosynthesis, chorismate => phenylpyruvate => phenylalanine (module M00024, complete in this genome)
1) Chorismate <=> Prephenate (R01715, EC 5.4.99.5). Catalysed by chorismate mutase: LVO79_00610.
2) Prephenate => Phenylpyruvate. Prephenate <=> Phenylpyruvate + H2O + CO2 (R01373, EC 4.2.1.51). Catalysed by prephenate dehydratase: LVO79_14150.
3) Phenylpyruvate <=> L-Phenylalanine. L-Phenylalanine + 2-Oxoglutarate <=> Phenylpyruvate + L-Glutamate (R00694, EC 2.6.1.1, 2.6.1.57, 2.6.1.9). Catalysed by aspartate aminotransferase: LVO79_12680; histidinol-phosphate aminotransferase: LVO79_10395, hisC (LVO79_17480); aromatic-amino-acid transaminase: LVO79_00650.

## Tyrosine biosynthesis, chorismate => arogenate => tyrosine (module M00040, complete in this genome)
1) Chorismate <=> Prephenate. Reaction R01715 (LVO79_00610), as in step 1 of module M00024.
2) Prephenate => L-Arogenate. Oxaloacetate + L-Arogenate <=> L-Aspartate + Prephenate (R01731, EC 2.6.1.57). Catalysed by aromatic-amino-acid transaminase: LVO79_00650.
3) L-Arogenate => L-Tyrosine. L-Arogenate + NAD+ <=> L-Tyrosine + CO2 + NADH + H+ (R00732, EC 1.3.1.43). Catalysed by cyclohexadieny/prephenate dehydrogenase: LVO79_17485.

## Tyrosine biosynthesis, chorismate => HPP => tyrosine (module M00025, partly present)
1) Chorismate <=> Prephenate. Reaction R01715 (LVO79_00610), as in step 1 of module M00024.
2) Prephenate <=> 3-(4-Hydroxyphenyl)pyruvate. Prephenate + NAD+ <=> 3-(4-Hydroxyphenyl)pyruvate + CO2 + NADH + H+ (R01728, EC 1.3.1.12). Catalysed by cyclohexadieny/prephenate dehydrogenase: LVO79_17485.
3) 3-(4-Hydroxyphenyl)pyruvate <=> L-Tyrosine. L-Tyrosine + 2-Oxoglutarate <=> 3-(4-Hydroxyphenyl)pyruvate + L-Glutamate (R00734, EC 2.6.1.1, 2.6.1.57, 2.6.1.9). Catalysed by aspartate aminotransferase: LVO79_12680; histidinol-phosphate aminotransferase: LVO79_10395, hisC; aromatic-amino-acid transaminase: LVO79_00650.

## Further reactions
* L-Arogenate => L-Phenylalanine. L-Arogenate <=> L-Phenylalanine + H2O + CO2 (R00691, EC 4.2.1.51). Catalysed by prephenate dehydratase: LVO79_14150.
* 3-Dehydroshikimate => 3,4-Dihydroxybenzoate. 3-Dehydroshikimate <=> 3,4-Dihydroxybenzoate + H2O (R01627, EC 4.2.1.118). Catalysed by 3-dehydroshikimate dehydratase: LVO79_05950.
* Shikimate <=> 3-Dehydroshikimate. Shikimate + NAD+ <=> 3-Dehydroshikimate + NADH + H+ (R06847, EC 1.1.1.24). Catalysed by quinate/shikimate dehydrogenase (NAD+): LVO79_05975.
* Indoleglycerol phosphate <=> Indole. Indoleglycerol phosphate <=> Indole + D-Glyceraldehyde 3-phosphate (R02340, EC 4.2.1.20). Catalysed by tryptophan synthase alpha chain: trpA; tryptophan synthase beta chain: trpB.
* Indole => L-Tryptophan. L-Serine + Indole <=> L-Tryptophan + H2O (R00674, EC 4.2.1.20). Catalysed by tryptophan synthase alpha chain: trpA; tryptophan synthase beta chain: trpB.
* Quinate <=> 3-Dehydroquinate. Quinate + NAD+ <=> 3-Dehydroquinate + NADH + H+ (R01872, EC 1.1.1.24). Catalysed by quinate/shikimate dehydrogenase (NAD+): LVO79_05975.

## Modules complete in this genome
* Shikimate pathway, phosphoenolpyruvate + erythrose-4P => chorismate (M00022)
* Tryptophan biosynthesis, chorismate => tryptophan (M00023)
* Phenylalanine biosynthesis, chorismate => phenylpyruvate => phenylalanine (M00024)
* Tyrosine biosynthesis, chorismate => arogenate => tyrosine (M00040)
